Organism: Qiania dongpingensis NSJ-38, genome GCF_014337195.1 (Clostridia); 7 of 9 orthologous groups of one pathway present.

- SecA, Preprotein translocase subunit SecA (COG0653): H9Q78_RS05925 (WP_249304240.1, 858 aa)
- SecE, Preprotein translocase subunit SecE (COG0690): H9Q78_RS10060 (WP_147595248.1, 63 aa)
- SecG, Protein translocase subunit SecG (COG1314): H9Q78_RS02720 (WP_249303467.1, 78 aa)
- SecY, Preprotein translocase subunit SecY (COG0201): H9Q78_RS10570 (WP_249301630.1, 438 aa)
- Srp, Signal recognition particle GTPase Srp/Ffh (COG0541): H9Q78_RS01840 (WP_249303286.1, 445 aa)
- FtsY, Signal recognition particle GTPase FtsY (COG0552): H9Q78_RS01635 (WP_249303234.1, 311 aa)
- YidC, Membrane protein insertase Oxa1/YidC/SpoIIIJ (COG0706): H9Q78_RS08290 (WP_249300907.1, 407 aa)
Not found in this genome: SecB (COG1952), Oxa1 (COG1422)

Pathway or system: Sec pathway.
